Pathway: Fatty acid biosynthesis - Alosa sapidissima (American shad)
KEGG pathway asad00061
Organism: Alosa sapidissima (American shad) (Eukaryotes > Animals > Fishes > other Teleostei)
The steps and any description are KEGG's general ones. This genome's genes are matched to them by orthology.
Class: Metabolism > Lipid metabolism

Fatty acid biosynthesis, elongation (module M00083, complete in this genome):
Step 1: Acetyl-[acyl-carrier protein] + Malonyl-[acyl-carrier protein] => Acetoacetyl-[acp]. Acetyl-[acyl-carrier protein] + Malonyl-[acyl-carrier protein] <=> Acetoacetyl-[acp] + CO2 + Acyl-carrier protein (R04355, EC 2.3.1.179, 2.3.1.85). Catalysed by fatty acid synthase, animal type: fasn (121700085); 3-oxoacyl-[acyl-carrier-protein] synthase II: oxsm (121695189).
Step 2: Acetoacetyl-[acp] <=> (3R)-3-Hydroxybutanoyl-[acyl-carrier protein]. (3R)-3-Hydroxybutanoyl-[acyl-carrier protein] + NADP+ <=> Acetoacetyl-[acp] + NADPH + H+ (R04533, EC 2.3.1.85, 1.1.1.-). Catalysed by fatty acid synthase, animal type: fasn; carbonyl reductase 4 / 3-oxoacyl-[acyl-carrier protein] reductase beta subunit: cbr4 (121678363).
Step 3: (3R)-3-Hydroxybutanoyl-[acyl-carrier protein] <=> But-2-enoyl-[acyl-carrier protein]. (3R)-3-Hydroxybutanoyl-[acyl-carrier protein] <=> But-2-enoyl-[acyl-carrier protein] + H2O (R04428, EC 2.3.1.85). Catalysed by fatty acid synthase, animal type: fasn.
Step 4: But-2-enoyl-[acyl-carrier protein] <=> Butyryl-[acp]. Butyryl-[acp] + NADP+ <=> But-2-enoyl-[acyl-carrier protein] + NADPH + H+ (R04430, EC 2.3.1.85, 1.3.1.-). Catalysed by fatty acid synthase, animal type: fasn; mitochondrial enoyl-[acyl-carrier protein] reductase / trans-2-enoyl-CoA reductase: 121712136, mecr (121721097).
Step 5: Butyryl-[acp] + Malonyl-[acyl-carrier protein] => 3-Oxohexanoyl-[acp]. Butyryl-[acp] + Malonyl-[acyl-carrier protein] <=> 3-Oxohexanoyl-[acp] + CO2 + Acyl-carrier protein (R04952, EC 2.3.1.179, 2.3.1.85). Catalysed by fatty acid synthase, animal type: fasn; 3-oxoacyl-[acyl-carrier-protein] synthase II: oxsm.
Step 6: 3-Oxohexanoyl-[acp] <=> (3R)-3-Hydroxyhexanoyl-[acyl-carrier protein]. (3R)-3-Hydroxyhexanoyl-[acyl-carrier protein] + NADP+ <=> 3-Oxohexanoyl-[acp] + NADPH + H+ (R04953, EC 2.3.1.85, 1.1.1.-). Catalysed by fatty acid synthase, animal type: fasn; carbonyl reductase 4 / 3-oxoacyl-[acyl-carrier protein] reductase beta subunit: cbr4.
Step 7: (3R)-3-Hydroxyhexanoyl-[acyl-carrier protein] <=> trans-Hex-2-enoyl-[acp]. (3R)-3-Hydroxyhexanoyl-[acyl-carrier protein] <=> trans-Hex-2-enoyl-[acp] + H2O (R04954, EC 2.3.1.85). Catalysed by fatty acid synthase, animal type: fasn.
Step 8: trans-Hex-2-enoyl-[acp] <=> Hexanoyl-[acp]. Hexanoyl-[acp] + NADP+ <=> trans-Hex-2-enoyl-[acp] + NADPH + H+ (R04956, EC 2.3.1.85, 1.3.1.-). Catalysed by fatty acid synthase, animal type: fasn; mitochondrial enoyl-[acyl-carrier protein] reductase / trans-2-enoyl-CoA reductase: 121712136, mecr.
Step 9: Hexanoyl-[acp] + Malonyl-[acyl-carrier protein] => 3-Oxooctanoyl-[acp]. Hexanoyl-[acp] + Malonyl-[acyl-carrier protein] <=> 3-Oxooctanoyl-[acp] + CO2 + Acyl-carrier protein (R04957, EC 2.3.1.179, 2.3.1.85). Catalysed by fatty acid synthase, animal type: fasn; 3-oxoacyl-[acyl-carrier-protein] synthase II: oxsm.
Step 10: 3-Oxooctanoyl-[acp] <=> (3R)-3-Hydroxyoctanoyl-[acyl-carrier protein]. (3R)-3-Hydroxyoctanoyl-[acyl-carrier protein] + NADP+ <=> 3-Oxooctanoyl-[acp] + NADPH + H+ (R04536, EC 2.3.1.85, 1.1.1.-). Catalysed by fatty acid synthase, animal type: fasn; carbonyl reductase 4 / 3-oxoacyl-[acyl-carrier protein] reductase beta subunit: cbr4.
Step 11: (3R)-3-Hydroxyoctanoyl-[acyl-carrier protein] <=> trans-Oct-2-enoyl-[acp]. (3R)-3-Hydroxyoctanoyl-[acyl-carrier protein] <=> trans-Oct-2-enoyl-[acp] + H2O (R04537, EC 2.3.1.85). Catalysed by fatty acid synthase, animal type: fasn.
Step 12: trans-Oct-2-enoyl-[acp] <=> Octanoyl-[acp]. Octanoyl-[acp] + NADP+ <=> trans-Oct-2-enoyl-[acp] + NADPH + H+ (R04959, EC 2.3.1.85, 1.3.1.-). Catalysed by fatty acid synthase, animal type: fasn; mitochondrial enoyl-[acyl-carrier protein] reductase / trans-2-enoyl-CoA reductase: 121712136, mecr.
Step 13: Octanoyl-[acp] + Malonyl-[acyl-carrier protein] => 3-Oxodecanoyl-[acp]. Octanoyl-[acp] + Malonyl-[acyl-carrier protein] <=> 3-Oxodecanoyl-[acp] + CO2 + Acyl-carrier protein (R04960, EC 2.3.1.179, 2.3.1.85). Catalysed by fatty acid synthase, animal type: fasn; 3-oxoacyl-[acyl-carrier-protein] synthase II: oxsm.
Step 14: 3-Oxodecanoyl-[acp] <=> (3R)-3-Hydroxydecanoyl-[acyl-carrier protein]. (3R)-3-Hydroxydecanoyl-[acyl-carrier protein] + NADP+ <=> 3-Oxodecanoyl-[acp] + NADPH (R04534, EC 2.3.1.85, 1.1.1.-). Catalysed by fatty acid synthase, animal type: fasn; carbonyl reductase 4 / 3-oxoacyl-[acyl-carrier protein] reductase beta subunit: cbr4.
Step 15: (3R)-3-Hydroxydecanoyl-[acyl-carrier protein] <=> trans-Dec-2-enoyl-[acp]. (3R)-3-Hydroxydecanoyl-[acyl-carrier protein] <=> trans-Dec-2-enoyl-[acp] + H2O (R04535, EC 2.3.1.85). Catalysed by fatty acid synthase, animal type: fasn.
Step 16: trans-Dec-2-enoyl-[acp] <=> Decanoyl-[acp]. Decanoyl-[acp] + NADP+ <=> trans-Dec-2-enoyl-[acp] + NADPH + H+ (R04962, EC 2.3.1.85, 1.3.1.-). Catalysed by fatty acid synthase, animal type: fasn; mitochondrial enoyl-[acyl-carrier protein] reductase / trans-2-enoyl-CoA reductase: 121712136, mecr.
Step 17: Decanoyl-[acp] + Malonyl-[acyl-carrier protein] => 3-Oxododecanoyl-[acp]. Decanoyl-[acp] + Malonyl-[acyl-carrier protein] <=> 3-Oxododecanoyl-[acp] + CO2 + Acyl-carrier protein (R04963, EC 2.3.1.179, 2.3.1.85). Catalysed by fatty acid synthase, animal type: fasn; 3-oxoacyl-[acyl-carrier-protein] synthase II: oxsm.
Step 18: 3-Oxododecanoyl-[acp] <=> (3R)-3-Hydroxydodecanoyl-[acyl-carrier protein]. (3R)-3-Hydroxydodecanoyl-[acyl-carrier protein] + NADP+ <=> 3-Oxododecanoyl-[acp] + NADPH + H+ (R04964, EC 2.3.1.85, 1.1.1.-). Catalysed by fatty acid synthase, animal type: fasn; carbonyl reductase 4 / 3-oxoacyl-[acyl-carrier protein] reductase beta subunit: cbr4.
Step 19: (3R)-3-Hydroxydodecanoyl-[acyl-carrier protein] <=> trans-Dodec-2-enoyl-[acp]. (3R)-3-Hydroxydodecanoyl-[acyl-carrier protein] <=> trans-Dodec-2-enoyl-[acp] + H2O (R04965, EC 2.3.1.85). Catalysed by fatty acid synthase, animal type: fasn.
Step 20: trans-Dodec-2-enoyl-[acp] <=> Dodecanoyl-[acyl-carrier protein]. Dodecanoyl-[acyl-carrier protein] + NADP+ <=> trans-Dodec-2-enoyl-[acp] + NADPH + H+ (R04725, EC 2.3.1.85, 1.3.1.-). Catalysed by fatty acid synthase, animal type: fasn; mitochondrial enoyl-[acyl-carrier protein] reductase / trans-2-enoyl-CoA reductase: 121712136, mecr.
Step 21: Dodecanoyl-[acyl-carrier protein] + Malonyl-[acyl-carrier protein] => 3-Oxotetradecanoyl-[acp]. Dodecanoyl-[acyl-carrier protein] + Malonyl-[acyl-carrier protein] <=> 3-Oxotetradecanoyl-[acp] + CO2 + Acyl-carrier protein (R04726, EC 2.3.1.179, 2.3.1.85). Catalysed by fatty acid synthase, animal type: fasn; 3-oxoacyl-[acyl-carrier-protein] synthase II: oxsm.
Step 22: 3-Oxotetradecanoyl-[acp] <=> (3R)-3-Hydroxytetradecanoyl-[acyl-carrier protein]. (3R)-3-Hydroxytetradecanoyl-[acyl-carrier protein] + NADP+ <=> 3-Oxotetradecanoyl-[acp] + NADPH + H+ (R04566, EC 2.3.1.85, 1.1.1.-). Catalysed by fatty acid synthase, animal type: fasn; carbonyl reductase 4 / 3-oxoacyl-[acyl-carrier protein] reductase beta subunit: cbr4.
Step 23: (3R)-3-Hydroxytetradecanoyl-[acyl-carrier protein] <=> trans-Tetradec-2-enoyl-[acp]. (3R)-3-Hydroxytetradecanoyl-[acyl-carrier protein] <=> trans-Tetradec-2-enoyl-[acp] + H2O (R04568, EC 2.3.1.85). Catalysed by fatty acid synthase, animal type: fasn.
Step 24: trans-Tetradec-2-enoyl-[acp] <=> Tetradecanoyl-[acp]. Tetradecanoyl-[acp] + NADP+ <=> trans-Tetradec-2-enoyl-[acp] + NADPH + H+ (R04967, EC 2.3.1.85, 1.3.1.-). Catalysed by fatty acid synthase, animal type: fasn; mitochondrial enoyl-[acyl-carrier protein] reductase / trans-2-enoyl-CoA reductase: 121712136, mecr.
Step 25: Tetradecanoyl-[acp] + Malonyl-[acyl-carrier protein] => 3-Oxohexadecanoyl-[acp]. Tetradecanoyl-[acp] + Malonyl-[acyl-carrier protein] <=> 3-Oxohexadecanoyl-[acp] + CO2 + Acyl-carrier protein (R04968, EC 2.3.1.179, 2.3.1.85). Catalysed by fatty acid synthase, animal type: fasn; 3-oxoacyl-[acyl-carrier-protein] synthase II: oxsm.
Step 26: 3-Oxohexadecanoyl-[acp] <=> (3R)-3-Hydroxypalmitoyl-[acyl-carrier protein]. (3R)-3-Hydroxypalmitoyl-[acyl-carrier protein] + NADP+ <=> 3-Oxohexadecanoyl-[acp] + NADPH + H+ (R04543, EC 2.3.1.85, 1.1.1.-). Catalysed by fatty acid synthase, animal type: fasn; carbonyl reductase 4 / 3-oxoacyl-[acyl-carrier protein] reductase beta subunit: cbr4.
Step 27: (3R)-3-Hydroxypalmitoyl-[acyl-carrier protein] <=> trans-Hexadec-2-enoyl-[acp]. (3R)-3-Hydroxypalmitoyl-[acyl-carrier protein] <=> trans-Hexadec-2-enoyl-[acp] + H2O (R04544, EC 2.3.1.85). Catalysed by fatty acid synthase, animal type: fasn.
Step 28: trans-Hexadec-2-enoyl-[acp] <=> Hexadecanoyl-[acp]. Hexadecanoyl-[acp] + NADP+ <=> trans-Hexadec-2-enoyl-[acp] + NADPH + H+ (R04970, EC 2.3.1.85, 1.3.1.-). Catalysed by fatty acid synthase, animal type: fasn; mitochondrial enoyl-[acyl-carrier protein] reductase / trans-2-enoyl-CoA reductase: 121712136, mecr.

Fatty acid biosynthesis, initiation (module M00082, complete in this genome):
Step 1: Acetyl-CoA <=> Malonyl-CoA. ATP + Acetyl-CoA + HCO3- <=> ADP + Orthophosphate + Malonyl-CoA (R00742, EC 6.4.1.2). Catalysed by acetyl-CoA carboxylase / biotin carboxylase 2: acacb (121715433); acetyl-CoA carboxylase / biotin carboxylase 1: 121683286, acaca (121709740).
Step 2: Malonyl-CoA => Malonyl-[acyl-carrier protein]. Malonyl-CoA + Acyl-carrier protein <=> CoA + Malonyl-[acyl-carrier protein] (R01626, EC 2.3.1.39, 2.3.1.85). Catalysed by [acyl-carrier-protein] S-malonyltransferase: mcat (121697252); fatty acid synthase, animal type: fasn.
Step 3: From the substrate of step 1: Acetyl-CoA => Acetyl-[acyl-carrier protein]. Acetyl-CoA + Acyl-carrier protein <=> CoA + Acetyl-[acyl-carrier protein] (R01624, EC 2.3.1.85). Catalysed by fatty acid synthase, animal type: fasn.
Step 4: Acetyl-[acyl-carrier protein] + Malonyl-[acyl-carrier protein] => Acetoacetyl-[acp]. Reaction R04355 (fasn, oxsm), as in step 1 of module M00083.

Further reactions:
Hexadecanoic acid => Palmitoyl-CoA. ATP + Hexadecanoic acid + CoA <=> AMP + Palmitoyl-CoA + Diphosphate (R01280, EC 6.2.1.3). Catalysed by long-chain-fatty-acid---CoA ligase: 121694375, acsl4a (121695025), acsl5 (121697030), acsl6 (121708442), acsl4b (121710050), acsl3b (121711196), acsl1a (121712771), acsl2 (121714757); long-chain-fatty-acid---CoA ligase: 121715552, acsbg1 (121723449), acsbg2 (121724767).
Acyl-[acyl-carrier protein] + Malonyl-[acyl-carrier protein] => 3-Oxoacyl-[acyl-carrier protein]. Acyl-[acyl-carrier protein] + Malonyl-[acyl-carrier protein] <=> 3-Oxoacyl-[acyl-carrier protein] + CO2 + Acyl-carrier protein (R02768, EC 2.3.1.179). Catalysed by 3-oxoacyl-[acyl-carrier-protein] synthase II: oxsm.
3-Oxoacyl-[acyl-carrier protein] <=> (3R)-3-Hydroxyacyl-[acyl-carrier protein]. (3R)-3-Hydroxyacyl-[acyl-carrier protein] + NADP+ <=> 3-Oxoacyl-[acyl-carrier protein] + NADPH + H+ (R02767, EC 1.1.1.-). Catalysed by carbonyl reductase 4 / 3-oxoacyl-[acyl-carrier protein] reductase beta subunit: cbr4.
trans-2,3-Dehydroacyl-[acyl-carrier protein] <=> Acyl-[acyl-carrier protein]. Acyl-[acyl-carrier protein] + NADP+ <=> trans-2,3-Dehydroacyl-[acyl-carrier protein] + NADPH + H+ (R01404, EC 1.3.1.-). Catalysed by fatty acid synthase, animal type: fasn; mitochondrial enoyl-[acyl-carrier protein] reductase / trans-2-enoyl-CoA reductase: 121712136, mecr.
Hexadecanoyl-[acp] + Malonyl-[acyl-carrier protein] => 3-Oxostearoyl-[acp]. Hexadecanoyl-[acp] + Malonyl-[acyl-carrier protein] <=> 3-Oxostearoyl-[acp] + Acyl-carrier protein + CO2 (R07762, EC 2.3.1.179). Catalysed by 3-oxoacyl-[acyl-carrier-protein] synthase II: oxsm.
Octanoyl-[acp] => Octanoic acid. Octanoyl-[acp] + H2O <=> Acyl-carrier protein + Octanoic acid (R08157, EC 3.1.2.21). Catalysed by medium-chain acyl-[acyl-carrier-protein] hydrolase: olah (121696224).
Decanoyl-[acp] => Decanoic acid. Decanoyl-[acp] + H2O <=> Acyl-carrier protein + Decanoic acid (R08158, EC 3.1.2.21). Catalysed by medium-chain acyl-[acyl-carrier-protein] hydrolase: olah.
Dodecanoyl-[acyl-carrier protein] => Dodecanoic acid. Dodecanoyl-[acyl-carrier protein] + H2O <=> Acyl-carrier protein + Dodecanoic acid (R04014, EC 3.1.2.21). Catalysed by medium-chain acyl-[acyl-carrier-protein] hydrolase: olah.
Tetradecanoyl-[acp] => Tetradecanoic acid. Tetradecanoyl-[acp] + H2O <=> Acyl-carrier protein + Tetradecanoic acid (R08159, EC 3.1.2.14). Catalysed by fatty acid synthase, animal type: fasn.
Hexadecanoyl-[acp] => Hexadecanoic acid. Hexadecanoyl-[acp] + H2O <=> Acyl-carrier protein + Hexadecanoic acid (R01706, EC 2.3.1.85). Catalysed by fatty acid synthase, animal type: fasn.
Malonyl-CoA + Acetyl-CoA => Long-chain fatty acid. Acetyl-CoA + n Malonyl-CoA + 2n NADPH + 2n H+ <=> Long-chain fatty acid + n CO2 + 2n NADP+ + (n+1) CoA + n H2O (R05188, EC 2.3.1.85). Catalysed by fatty acid synthase, animal type: fasn.
Long-chain fatty acid => Long-chain acyl-CoA. ATP + Long-chain fatty acid + CoA <=> AMP + Diphosphate + Long-chain acyl-CoA (R00390, EC 6.2.1.3). Catalysed by long-chain-fatty-acid---CoA ligase: 121694375, acsl4a, acsl5, acsl6, acsl4b, acsl3b, acsl1a, acsl2; long-chain-fatty-acid---CoA ligase: 121715552, acsbg1, acsbg2.
Malonate => Malonyl-CoA. ATP + Malonate + CoA <=> AMP + Diphosphate + Malonyl-CoA (R12300, EC 6.2.1.76, 6.2.1.-). Catalysed by malonyl-CoA/methylmalonyl-CoA synthetase: acsf3 (121681966).
Long-chain acyl-[acyl-carrier protein] => Long-chain fatty acid. Long-chain acyl-[acyl-carrier protein] + H2O <=> Acyl-carrier protein + Long-chain fatty acid (R12329, EC 3.1.2.21). Catalysed by medium-chain acyl-[acyl-carrier-protein] hydrolase: olah.

Other genes on the map:
hsd17b8 (121695567): (RefSeq) estradiol 17-beta-dehydrogenase 8 isoform X1 [K13370; EC 1.1.1.62, 1.1.1.239]

Modules complete in this genome:
beta-Oxidation, acyl-CoA synthesis (M00086)
Fatty acid biosynthesis, initiation (M00082)
Fatty acid biosynthesis, elongation (M00083)
